ecModel (Yeast-Species-GEMs, ec_Dekkera_bruxellensis_GEM): Folate biosynthesis
Organism: Brettanomyces bruxellensis
11 reactions and 7 genes.

- chorismate + L-glutamine -> 4-amino-4-deoxychorismate + L-glutamate in the cytoplasm. 4-amino-4-deoxychorismate synthase (EC 2.6.1.85), encoded by Dekkera_bruxellensis@Seq_718.
- 7,8-dihydropteroate + ATP + L-glutamate + 0.022878 prot_A0A3F2Y9Z8 -> ADP + dihydrofolic acid + H+ + phosphate in the cytoplasm. dihydrofolate synthase (No1), encoded by A0A3F2Y9Z8_DEKBR.
- ATP + L-glutamate + THF + 0.00013889 prot_A0A3F2Y8T5 -> 5,6,7,8-tetrahydrofolyl-L-glutamic acid + ADP + H+ + phosphate in the cytoplasm. tetrahydrofolate:L-glutamate gamma-ligase (ADP-forming) (No1), encoded by A0A3F2Y8T5_DEKBR.
- 5,6,7,8-tetrahydrofolyl-L-glutamic acid + ADP + H+ + phosphate + 0.00013889 prot_A0A3F2Y8T5 -> ATP + L-glutamate + THF in the cytoplasm. tetrahydrofolate:L-glutamate gamma-ligase (ADP-forming) (reversible) (No1), encoded by A0A3F2Y8T5_DEKBR.
- 7,8-dihydroneopterin -> 2-amino-6-(hydroxymethyl)-7,8-dihydropteridin-4-ol + glycolaldehyde in the mitochondrion. dihydroneopterin aldolase (EC 2.5.1.15, 2.7.6.3, 4.1.2.25), encoded by A0A3F2XYK0_DEKBR.
- 2-amino-6-(hydroxymethyl)-7,8-dihydropteridin-4-ol + ATP -> (2-amino-4-hydroxy-7,8-dihydropteridin-6-yl)methyl trihydrogen diphosphate + AMP + H+ in the mitochondrion. 2-amino-4-hydroxy-6-hydroxymethyldihydropteridine diphosphokinase (EC 2.5.1.15, 2.7.6.3, 4.1.2.25), encoded by A0A3F2XYK0_DEKBR.
- (2-amino-4-hydroxy-7,8-dihydropteridin-6-yl)methyl trihydrogen diphosphate + 4-aminobenzoate -> 7,8-dihydropteroate + diphosphate in the mitochondrion. dihydropteroate synthase (EC 2.5.1.15, 2.7.6.3, 4.1.2.25), encoded by A0A3F2XYK0_DEKBR.
- 2-amino-6-(hydroxymethyl)-7,8-dihydropteridin-4-ol + 4-aminobenzoate -> 7,8-dihydropteroate + H2O in the mitochondrion. dihydropteroate synthase (EC 2.5.1.15, 2.7.6.3, 4.1.2.25), encoded by A0A3F2XYK0_DEKBR.
- GTP + H2O -> 7,8-dihydroneopterin 3'-triphosphate + formate + H+ in the cytoplasm. GTP cyclohydrolase I (EC 3.5.4.16), encoded by A0A3F2Y6M8_DEKBR.
- 7,8-dihydroneopterin 3'-triphosphate + 3 H2O + 9.8155e-09 prot_A0A3F2Y3V0 -> 7,8-dihydroneopterin + 2 H+ + 3 phosphate in the cytoplasm. alkaline phosphatase (dihydroneopterin) (No1), encoded by A0A3F2Y3V0_DEKBR.
- GTP + 3 H2O -> 2,5-diamino-4-hydroxy-6-(5-phosphoribosylamino)pyrimidine + diphosphate + formate + 2 H+ in the cytoplasm. GTP cyclohydrolase II (EC 3.5.4.25), encoded by A0A3F2XWG9_DEKBR.